Purine salvage in Halomarina sp. BCD28

Genome GCF_024227715.1 (Euryarchaeota); 3 of 5 orthologous groups present.

- XapA, Purine nucleoside phosphorylase (COG0005; EC 2.4.2.1): NKG96_RS04400 (WP_254537259.1, 282 aa)
  (1) a purine D-ribonucleoside + phosphate = a purine nucleobase + alpha-D-ribose 1-phosphate. (2) a purine 2'-deoxy-D-ribonucleoside + phosphate = a purine nucleobase + 2-deoxy-alpha-D-ribose 1-phosphate
- Apt, Adenine/guanine phosphoribosyltransferases (COG0503; EC 2.4.2.7): NKG96_RS01600 (WP_254536718.1, 237 aa), NKG96_RS06275 (WP_254537641.1, 187 aa), NKG96_RS13235 (WP_254535451.1, 333 aa), NKG96_RS14510 (WP_254535780.1, 184 aa), NKG96_RS16175 (WP_254536207.1, 168 aa)
  AMP + diphosphate = 5-phospho-alpha-D-ribose 1-diphosphate + adenine
- Hpt1, Hypoxanthine phosphoribosyltransferase (COG2236; EC  2.4.2.8;EC 2.4.2.22): NKG96_RS04405 (WP_254537260.1, 235 aa)
  IMP + diphosphate = hypoxanthine + 5-phospho-alpha-D-ribose 1-diphosphate; XMP + diphosphate = xanthine + 5-phospho-alpha-D-ribose 1-diphosphate
Not found in this genome: DeoD (COG0813), HptA (COG0634)
